One subsystem of AGORA2 Anaerofustis stercorihominis DSM 17244, a genome-scale metabolic model of Anaerofustis stercorihominis DSM 17244, version 2.01: 18 reactions and 1 gene.

1. Hydrolysis of L-alanyl-L-aspartate, EC 3.4.11.23
   L-alanyl-L-aspartate + H2O <=> L-alanine + L-aspartate  (cytosol)
   Genes: 6666666.58838.peg.1965

2. Hydrolysis of L-alanyl-L-glutamine, EC 3.4.11.23
   L-alanyl-L-glutamine + H2O <=> L-alanine + L-glutamine  (cytosol)
   Genes: 6666666.58838.peg.1965

3. Hydrolysis of L-alanyl-L-glutamate, EC 3.4.11.23
   L-alanyl-L-glutamate + H2O <=> L-alanine + L-glutamate  (cytosol)
   Genes: 6666666.58838.peg.1965

4. Hydrolysis of L-alanylglycine, EC 3.4.11.23
   L-alanylglycine + H2O <=> L-alanine + Glycine  (cytosol)
   Genes: 6666666.58838.peg.1965

5. Hydrolysis of L-alanyl-L-histidine, EC 3.4.11.23
   L-alanyl-L-histidine + H2O <=> L-alanine + L-histidine  (cytosol)
   Genes: 6666666.58838.peg.1965

6. Hydrolysis of L-alanyl-L-leucine, EC 3.4.11.23
   L-alanyl-L-leucine + H2O <=> L-alanine + L-leucine  (cytosol)
   Genes: 6666666.58838.peg.1965

7. Hydrolysis of L-alanyl-L-threonine, EC 3.4.11.23
   L-alanyl-L-threonine + H2O <=> L-alanine + L-threonine  (cytosol)
   Genes: 6666666.58838.peg.1965

8. Hydrolysis of L-methionyl-L-alanine, EC 3.4.11.23
   H2O + L-methionyl-L-alanine <=> L-alanine + L-methionine  (cytosol)
   Genes: 6666666.58838.peg.1965

9. Hydrolysis of Glycyl-L-methionine, EC 3.4.11.23
   Glycyl-L-methionine + H2O <=> Glycine + L-methionine  (cytosol)
   Genes: 6666666.58838.peg.1965

10. Hydrolysis of Glycyl-L-asparagine, EC 3.4.11.23
   Glycyl-L-asparagine + H2O <=> L-asparagine + Glycine  (cytosol)
   Genes: 6666666.58838.peg.1965

11. Hydrolysis of Glycyl-L-aspartate, EC 3.4.11.23
   Glycyl-L-aspartate + H2O <=> L-aspartate + Glycine  (cytosol)
   Genes: 6666666.58838.peg.1965

12. Hydrolysis of Glycyl-L-glutamine, EC 3.4.11.23
   Glycyl-L-glutamine + H2O <=> L-glutamine + Glycine  (cytosol)
   Genes: 6666666.58838.peg.1965

13. Hydrolysis of Glycyl-L-glutamate, EC 3.4.11.23
   Glycyl-L-glutamate + H2O <=> L-glutamate + Glycine  (cytosol)
   Genes: 6666666.58838.peg.1965

14. Hydrolysis of Glycylleucine, EC 3.4.11.2
   Glycylleucine + H2O <=> Glycine + L-leucine  (cytosol)
   Genes: 6666666.58838.peg.1965

15. Hydrolysis of Glycylphenylalanine, EC 3.4.11.2
   Glycylphenylalanine + H2O <=> Glycine + L-phenylalanine  (cytosol)
   Genes: 6666666.58838.peg.1965

16. Hydrolysis of Prolylglycine, EC 3.4.13.18
   Glycylproline + H2O <=> Glycine + L-proline  (cytosol)
   Genes: 6666666.58838.peg.1965

17. Hydrolysis of Glycyl-L-tyrosine, EC 3.4.11.23
   Glycyl-L-tyrosine + H2O <=> Glycine + L-tyrosine  (cytosol)
   Genes: 6666666.58838.peg.1965

18. Gly-Cys aminopeptidase
   Gly-Cys + H2O => L-cysteine + Glycine  (cytosol)
   Genes: 6666666.58838.peg.1965

Subsystem: Peptide metabolism